Isopentenyl diphosphate biosynthesis via DXP pathway in Arthrospira sp. SRM16

Class: Isoprenoid biosynthesis. Proteins placed by automatic annotation (unreviewed entries).

Sub-pathway: isopentenyl diphosphate from 1-deoxy-D-xylulose 5-phosphate
Step 1 of 6: 1-deoxy-D-xylulose-5-phosphate reductoisomerase (EC 1.1.1.267). Genes: A-dxr (A0A4D8URI2)
  2-C-methyl-D-erythritol 4-phosphate + NADP(+) = 1-deoxy-D-xylulose 5-phosphate + NADPH + H(+) [RHEA:13717]
Step 2 of 6: 2-C-methyl-D-erythritol 4-phosphate cytidylyltransferase (EC 2.7.7.60). Genes: A-2MEP (A0A4Y7LJK3)
  2-C-methyl-D-erythritol 4-phosphate + CTP + H(+) = 4-CDP-2-C-methyl-D-erythritol + diphosphate [RHEA:13429]
Step 3 of 6: 4-(cytidine 5'-diphospho)-2-C-methyl-D-erythritol kinase (EC 2.7.1.148). Genes: A-CMK (A0A1Y5YSY4)
  4-CDP-2-C-methyl-D-erythritol + ATP = 4-CDP-2-C-methyl-D-erythritol 2-phosphate + ADP + H(+) [RHEA:18437]
